Oxidative phosphorylation in Oryzihumus leptocrescens

Class: Energy metabolism. Proteins placed by automatic annotation (unreviewed entries).

Member: cytochrome-c oxidase (EC 7.1.1.9). Genes: FB474_1972 (A0A542ZJQ0)
  4 Fe(II)-[cytochrome c] + O2 + 8 H(+)(in) = 4 Fe(III)-[cytochrome c] + 2 H2O + 4 H(+)(out) [RHEA:11436]
